Organism: Petunia axillaris
Source: MapMan bin assignment (PLAZA 5.0)

NADH dehydrogenase-like (NDH) complex (38):
Peaxi162Scf00029g00173, Peaxi162Scf00030g02119, Peaxi162Scf00038g00838, Peaxi162Scf00066g00422, Peaxi162Scf00067g02212, Peaxi162Scf00074g00082, Peaxi162Scf00076g01038, Peaxi162Scf00076g01039, Peaxi162Scf00088g00017, Peaxi162Scf00106g00037, Peaxi162Scf00106g00326, Peaxi162Scf00115g01117, Peaxi162Scf00137g00153, Peaxi162Scf00149g00318, Peaxi162Scf00183g00218, Peaxi162Scf00188g00627, Peaxi162Scf00200g00419, Peaxi162Scf00204g00097, Peaxi162Scf00222g00618, Peaxi162Scf00257g00046, Peaxi162Scf00269g01411, Peaxi162Scf00332g00525, Peaxi162Scf00334g00124, Peaxi162Scf00334g01211, Peaxi162Scf00338g00628,
Peaxi162Scf00345g00617, Peaxi162Scf00371g00913, Peaxi162Scf00376g00013, Peaxi162Scf00376g00125, Peaxi162Scf00596g00105, Peaxi162Scf00681g00436, Peaxi162Scf00788g00047, Peaxi162Scf00818g00215, Peaxi162Scf00915g00243, Peaxi162Scf00991g00215, Peaxi162Scf01086g00015, Peaxi162Scf01416g00013, Peaxi162Scf12724g00016

Non-heme diiron quinol oxidase (1):
Peaxi162Scf00063g00213

MapMan bin: Photosynthesis > photophosphorylation > chlororespiration
Identifier: 1.1.8
Parent bin: Photosynthesis > photophosphorylation
Child terms with annotated genes: Photosynthesis > photophosphorylation > chlororespiration > NADH dehydrogenase-like (NDH) complex (38); Photosynthesis > photophosphorylation > chlororespiration > non-heme diiron quinol oxidase (PTOX) (1)
